Na+-translocating Fd:NADH oxidoreductase in Ferribacterium limneticum 77

Genome GCF_020510565.1 (Betaproteobacteria); 6 of 6 orthologous groups present.

- RnfA, Na+-translocating ferredoxin:NAD+ oxidoreductase RNF, RnfA subunit (COG4657; EC 7.2.1.2): KI610_RS09105 (WP_226498328.1, 192 aa), KI610_RS16410 (WP_226496026.1, 194 aa)
- RnfB, Na+-translocating ferredoxin:NAD+ oxidoreductase RNF, RnfB subunit (COG2878; EC 7.2.1.2): KI610_RS09110 (WP_226498329.1, 175 aa), KI610_RS16415 (WP_226498564.1, 179 aa)
- RnfC, Na+-translocating ferredoxin:NAD+ oxidoreductase  RNF, RnfC subunit (COG4656; EC 7.2.1.2): KI610_RS09115 (WP_226498330.1, 509 aa), KI610_RS16420 (WP_226496027.1, 583 aa)
- RnfD, Na+-translocating ferredoxin:NAD+ oxidoreductase  RNF, RnfD subunit (COG4658; EC 7.2.1.2): KI610_RS09120 (WP_226498331.1, 365 aa), KI610_RS16425 (WP_226496028.1, 338 aa)
- RnfE, Na+-translocating ferredoxin:NAD+ oxidoreductase  RNF, RnfE subunit (COG4660; EC 7.2.1.2): KI610_RS09130 (WP_226498333.1, 223 aa), KI610_RS16435 (WP_226496030.1, 229 aa)
- RnfG, Na+-translocating ferredoxin:NAD+ oxidoreductase RNF, RnfG subunit (COG4659; EC 7.2.1.2): KI610_RS09125 (WP_226498332.1, 201 aa), KI610_RS16430 (WP_226496029.1, 221 aa)
